Organism: Mus musculus (translated from human by orthology)
Evidence: text mining, prediction, high-throughput screens or automatic expansion of pathway diagrams; not curated as such by hand

Text-mined or predicted regulation:
- Transcription factors without a cited paper, each regulates transcription of [this gene product]: Cebpa, Ctcf, E2f4, Egr1, Fos, Foxp1, Gata3, Hif1a, Mitf, Stat1, Tfap2c [PAZAR, DoRothEA confidence D]; Zzz3 [ReMap, DoRothEA confidence D]

Target: 4921524J17Rik
Identifier: Q9CR55
Protein name: UPF0547 protein C16orf87 homolog